Organism: Brachypodium distachyon
Source: MapMan bin assignment (PLAZA 5.0)

Ferrochelatase (3):
- Bradi3g60412
- LOC100837011 (ferrochelatase-2, chloroplastic)
- LOC100843857 (ferrochelatase-2, chloroplastic)

Oxygenase (2):
LOC100841507, LOC100845120

Phytochromobilin synthase (1):
LOC100829998

MapMan bin: Coenzyme metabolism > tetrapyrrol biosynthesis > heme biosynthesis and modification
Identifier: 7.12.5
Parent bin: Coenzyme metabolism > tetrapyrrol biosynthesis
Child terms with annotated genes: Coenzyme metabolism > tetrapyrrol biosynthesis > heme biosynthesis and modification > ferrochelatase (3); Coenzyme metabolism > tetrapyrrol biosynthesis > heme biosynthesis and modification > heme oxygenase (2); Coenzyme metabolism > tetrapyrrol biosynthesis > heme biosynthesis and modification > phytochromobilin synthase (1)
